Fatty acid biosynthesis in Larimichthys crocea

Class: Lipid metabolism. Proteins placed by automatic annotation (unreviewed entries).

Member: 3-hydroxyacyl-[acyl-carrier-protein] dehydratase (EC 4.2.1.59); 3-oxoacyl-[acyl-carrier-protein] reductase (EC 1.1.1.100); beta-ketoacyl-[acyl-carrier-protein] synthase I (EC 2.3.1.41); [acyl-carrier-protein] S-malonyltransferase (EC 2.3.1.39); enoyl-[acyl-carrier-protein] reductase (NADPH, Re-specific) (EC 1.3.1.39); enoyl-[acyl-carrier-protein] reductase (EC 1.3.1.104); [acyl-carrier-protein] S-acetyltransferase (EC 2.3.1.38); oleoyl-[acyl-carrier-protein] hydrolase (EC 3.1.2.14). Genes: D5F01_LYC17934 (A0A6G0HZD1)
  a (3R)-hydroxyacyl-[ACP] = a (2E)-enoyl-[ACP] + H2O [RHEA:13097]
  (3R)-hydroxydecanoyl-[ACP] = (2E)-decenoyl-[ACP] + H2O [RHEA:41860]
  a (3R)-hydroxyacyl-[ACP] + NADP(+) = a 3-oxoacyl-[ACP] + NADPH + H(+) [RHEA:17397]
  a fatty acyl-[ACP] + malonyl-[ACP] + H(+) = a 3-oxoacyl-[ACP] + holo-[ACP] + CO2 [RHEA:22836]
  holo-[ACP] + malonyl-CoA = malonyl-[ACP] + CoA [RHEA:41792]
  tetradecanoyl-[ACP] + malonyl-[ACP] + H(+) = 3-oxohexadecanoyl-[ACP] + holo-[ACP] + CO2 [RHEA:41900]
  dodecanoyl-[ACP] + malonyl-[ACP] + H(+) = 3-oxotetradecanoyl-[ACP] + holo-[ACP] + CO2 [RHEA:41884]
  hexanoyl-[ACP] + malonyl-[ACP] + H(+) = 3-oxooctanoyl-[ACP] + holo-[ACP] + CO2 [RHEA:41836]
  decanoyl-[ACP] + malonyl-[ACP] + H(+) = 3-oxododecanoyl-[ACP] + holo-[ACP] + CO2 [RHEA:41868]
  octanoyl-[ACP] + malonyl-[ACP] + H(+) = 3-oxodecanoyl-[ACP] + holo-[ACP] + CO2 [RHEA:41852]
  butanoyl-[ACP] + malonyl-[ACP] + H(+) = 3-oxohexanoyl-[ACP] + holo-[ACP] + CO2 [RHEA:41820]
  a 2,3-saturated acyl-[ACP] + NADP(+) = a (2E)-enoyl-[ACP] + NADPH + H(+) [RHEA:22564]
  (3R)-hydroxyhexadecanoyl-[ACP] = (2E)-hexadecenoyl-[ACP] + H2O [RHEA:41908]
  (3R)-hydroxyhexanoyl-[ACP] = (2E)-hexenoyl-[ACP] + H2O [RHEA:41828]
  3-oxodecanoyl-[ACP] + NADPH + H(+) = (3R)-hydroxydecanoyl-[ACP] + NADP(+) [RHEA:41856]
  (3R)-hydroxytetradecanoyl-[ACP] = (2E)-tetradecenoyl-[ACP] + H2O [RHEA:41892]
  3-oxohexanoyl-[ACP] + NADPH + H(+) = (3R)-hydroxyhexanoyl-[ACP] + NADP(+) [RHEA:41824]
  hexadecanoyl-[ACP] + malonyl-[ACP] + H(+) = 3-oxooctadecanoyl-[ACP] + holo-[ACP] + CO2 [RHEA:41916]
  (3R)-hydroxybutanoyl-[ACP] = (2E)-butenoyl-[ACP] + H2O [RHEA:41808]
  3-oxobutanoyl-[ACP] + NADPH + H(+) = (3R)-hydroxybutanoyl-[ACP] + NADP(+) [RHEA:41804]
  (3R)-hydroxydodecanoyl-[ACP] = (2E)-dodecenoyl-[ACP] + H2O [RHEA:41876]
  3-oxooctanoyl-[ACP] + NADPH + H(+) = (3R)-hydroxyoctanoyl-[ACP] + NADP(+) [RHEA:41840]
  (2E)-butenoyl-[ACP] + NADPH + H(+) = butanoyl-[ACP] + NADP(+) [RHEA:41812]
  3-oxohexadecanoyl-[ACP] + NADPH + H(+) = (3R)-hydroxyhexadecanoyl-[ACP] + NADP(+) [RHEA:41904]
  (3R)-hydroxyoctanoyl-[ACP] = (2E)-octenoyl-[ACP] + H2O [RHEA:41844]
  3-oxooctadecanoyl-[ACP] + NADPH + H(+) = (3R)-hydroxyoctadecanoyl-[ACP] + NADP(+) [RHEA:41920]
  holo-[ACP] + acetyl-CoA = acetyl-[ACP] + CoA [RHEA:41788]
  (2E)-octenoyl-[ACP] + NADPH + H(+) = octanoyl-[ACP] + NADP(+) [RHEA:41848]
  (3R)-hydroxyoctadecanoyl-[ACP] = (2E)-octadecenoyl-[ACP] + H2O [RHEA:41924]
  (2E)-tetradecenoyl-[ACP] + NADPH + H(+) = tetradecanoyl-[ACP] + NADP(+) [RHEA:41896]
  (2E)-octadecenoyl-[ACP] + NADPH + H(+) = octadecanoyl-[ACP] + NADP(+) [RHEA:41928]
  tetradecanoyl-[ACP] + H2O = tetradecanoate + holo-[ACP] + H(+) [RHEA:30123]
  acetyl-[ACP] + malonyl-[ACP] + H(+) = 3-oxobutanoyl-[ACP] + holo-[ACP] + CO2 [RHEA:41800]
  3-oxotetradecanoyl-[ACP] + NADPH + H(+) = (3R)-hydroxytetradecanoyl-[ACP] + NADP(+) [RHEA:41888]
  (2E)-decenoyl-[ACP] + NADPH + H(+) = decanoyl-[ACP] + NADP(+) [RHEA:41864]
  (2E)-dodecenoyl-[ACP] + NADPH + H(+) = dodecanoyl-[ACP] + NADP(+) [RHEA:41880]
  hexadecanoyl-[ACP] + H2O = hexadecanoate + holo-[ACP] + H(+) [RHEA:41932]
  (2E)-hexenoyl-[ACP] + NADPH + H(+) = hexanoyl-[ACP] + NADP(+) [RHEA:41832]
  (2E)-hexadecenoyl-[ACP] + NADPH + H(+) = hexadecanoyl-[ACP] + NADP(+) [RHEA:41912]
  3-oxododecanoyl-[ACP] + NADPH + H(+) = (3R)-hydroxydodecanoyl-[ACP] + NADP(+) [RHEA:41872]
Member: very-long-chain 3-oxoacyl-CoA synthase (EC 2.3.1.199). Genes: ELOVL1 (D5F01_LYC07202, A0A0F8AUR5), ELOVL4 (A0A0M4B6Z9), ELOVL4 (D5F01_LYC12400, A0A6G0IAH1), ELOVL7 (D5F01_LYC09424, A0A6G0IKI7), Elove4a (A0A857V2Z5)
  a very-long-chain acyl-CoA + malonyl-CoA + H(+) = a very-long-chain 3-oxoacyl-CoA + CO2 + CoA [RHEA:32727]
Member: very-long-chain 3-oxoacyl-CoA synthase (EC 2.3.1.199). Genes: ELOVL6 (D5F01_LYC15255, A0A0F8B6J9)
  a very-long-chain acyl-CoA + malonyl-CoA + H(+) = a very-long-chain 3-oxoacyl-CoA + CO2 + CoA [RHEA:32727]
  hexadecanoyl-CoA + malonyl-CoA + H(+) = 3-oxooctadecanoyl-CoA + CO2 + CoA [RHEA:35315]
  (9Z)-octadecenoyl-CoA + malonyl-CoA + H(+) = 3-oxo-(11Z)-eicosenoyl-CoA + CO2 + CoA [RHEA:36511]
  (9Z,12Z)-octadecadienoyl-CoA + malonyl-CoA + H(+) = (11Z,14Z)-3-oxoicosa-11,14-dienoyl-CoA + CO2 + CoA [RHEA:36503]
  (9Z,12Z,15Z)-octadecatrienoyl-CoA + malonyl-CoA + H(+) = (11Z,14Z,17Z)-3-oxoeicosatrienoyl-CoA + CO2 + CoA [RHEA:36523]
  (9Z)-hexadecenoyl-CoA + malonyl-CoA + H(+) = 3-oxo-(11Z)-octadecenoyl-CoA + CO2 + CoA [RHEA:39675]
  dodecanoyl-CoA + malonyl-CoA + H(+) = 3-oxotetradecanoyl-CoA + CO2 + CoA [RHEA:60140]
  tetradecanoyl-CoA + malonyl-CoA + H(+) = 3-oxohexadecanoyl-CoA + CO2 + CoA [RHEA:39167]
Member: very-long-chain 3-oxoacyl-CoA synthase (EC 2.3.1.199). Genes: ELOVL6 (D5F01_LYC17178, A0A6G0HXW7)
  a very-long-chain acyl-CoA + malonyl-CoA + H(+) = a very-long-chain 3-oxoacyl-CoA + CO2 + CoA [RHEA:32727]
  hexadecanoyl-CoA + malonyl-CoA + H(+) = 3-oxooctadecanoyl-CoA + CO2 + CoA [RHEA:35315]
  tetradecanoyl-CoA + malonyl-CoA + H(+) = 3-oxohexadecanoyl-CoA + CO2 + CoA [RHEA:39167]
  dodecanoyl-CoA + malonyl-CoA + H(+) = 3-oxotetradecanoyl-CoA + CO2 + CoA [RHEA:60140]
Member: very-long-chain 3-oxoacyl-CoA synthase (EC 2.3.1.199). Genes: ELOVL6 (D5F01_LYC21503, A0A6G0HPI3)
  a very-long-chain acyl-CoA + malonyl-CoA + H(+) = a very-long-chain 3-oxoacyl-CoA + CO2 + CoA [RHEA:32727]
  hexadecanoyl-CoA + malonyl-CoA + H(+) = 3-oxooctadecanoyl-CoA + CO2 + CoA [RHEA:35315]
  dodecanoyl-CoA + malonyl-CoA + H(+) = 3-oxotetradecanoyl-CoA + CO2 + CoA [RHEA:60140]
  tetradecanoyl-CoA + malonyl-CoA + H(+) = 3-oxohexadecanoyl-CoA + CO2 + CoA [RHEA:39167]
Member: [acyl-carrier-protein] S-malonyltransferase (EC 2.3.1.39). Genes: K4JRJ8, D5F01_LYC21835 (A0A6G0HL59), D5F01_LYC20327 (A0A6G0HQ41)
  holo-[ACP] + malonyl-CoA = malonyl-[ACP] + CoA [RHEA:41792]
Member: very-long-chain (3R)-3-hydroxyacyl-CoA dehydratase (EC 4.2.1.134). Genes: D5F01_LYC21908 (A0A6G0HKK9), D5F01_LYC04347 (A0A6G0J1S9), D5F01_LYC04336 (A0A6G0J264), D5F01_LYC02131 (A0A6G0J7J9)
  a very-long-chain (3R)-3-hydroxyacyl-CoA = a very-long-chain (2E)-enoyl-CoA + H2O [RHEA:45812]
  (3R)-hydroxyhexadecanoyl-CoA = (2E)-hexadecenoyl-CoA + H2O [RHEA:39159]
